EIF5A hypusination in Ascochyta lentis

Class: Protein modification. Proteins placed by automatic annotation (unreviewed entries).

Member: deoxyhypusine monooxygenase (EC 1.14.99.29). Genes: LIA1 (EKO04_007307, A0A8H7J1F5)
  [eIF5A protein]-deoxyhypusine + AH2 + O2 = [eIF5A protein]-hypusine + A + H2O [RHEA:14101]
